# Fatty acid degradation - Tenacibaculum dicentrarchi
KEGG pathway tdi00071
Organism: Tenacibaculum dicentrarchi (Prokaryotes > Bacteria > Bacteroidota > Tenacibaculum)
Genes are placed on KEGG's reference pathway by orthology. The organism may not use every step.
Class: Metabolism > Lipid metabolism

[Reactions]
  (S)-3-Hydroxyhexadecanoyl-CoA <=> 3-Oxopalmitoyl-CoA. (S)-3-Hydroxyhexadecanoyl-CoA + NAD+ <=> 3-Oxopalmitoyl-CoA + NADH + H+ (R04737, EC 1.1.1.35). Catalysed by 3-hydroxyacyl-CoA dehydrogenase: AUW17_09540.
  3-Oxopalmitoyl-CoA <=> Tetradecanoyl-CoA + Acetyl-CoA. Tetradecanoyl-CoA + Acetyl-CoA <=> CoA + 3-Oxopalmitoyl-CoA (R03991, EC 2.3.1.16). Catalysed by acetyl-CoA acyltransferase: AUW17_09545.
  (S)-3-Hydroxytetradecanoyl-CoA <=> 3-Oxotetradecanoyl-CoA. (S)-3-Hydroxytetradecanoyl-CoA + NAD+ <=> 3-Oxotetradecanoyl-CoA + NADH (R04739, EC 1.1.1.35). Catalysed by 3-hydroxyacyl-CoA dehydrogenase: AUW17_09540.
  3-Oxotetradecanoyl-CoA <=> Lauroyl-CoA + Acetyl-CoA. Lauroyl-CoA + Acetyl-CoA <=> CoA + 3-Oxotetradecanoyl-CoA (R03858, EC 2.3.1.16). Catalysed by acetyl-CoA acyltransferase: AUW17_09545.
  (S)-3-Hydroxydodecanoyl-CoA <=> 3-Oxododecanoyl-CoA. (S)-3-Hydroxydodecanoyl-CoA + NAD+ <=> 3-Oxododecanoyl-CoA + NADH + H+ (R04741, EC 1.1.1.35). Catalysed by 3-hydroxyacyl-CoA dehydrogenase: AUW17_09540.
  3-Oxododecanoyl-CoA <=> Decanoyl-CoA + Acetyl-CoA. Decanoyl-CoA + Acetyl-CoA <=> CoA + 3-Oxododecanoyl-CoA (R04742, EC 2.3.1.16). Catalysed by acetyl-CoA acyltransferase: AUW17_09545.
  (S)-Hydroxydecanoyl-CoA <=> 3-Oxodecanoyl-CoA. (S)-Hydroxydecanoyl-CoA + NAD+ <=> 3-Oxodecanoyl-CoA + NADH + H+ (R04743, EC 1.1.1.35). Catalysed by 3-hydroxyacyl-CoA dehydrogenase: AUW17_09540.
  3-Oxodecanoyl-CoA <=> Octanoyl-CoA + Acetyl-CoA. Octanoyl-CoA + Acetyl-CoA <=> CoA + 3-Oxodecanoyl-CoA (R03778, EC 2.3.1.16). Catalysed by acetyl-CoA acyltransferase: AUW17_09545.
  (S)-3-Hydroxyoctanoyl-CoA <=> 3-Oxooctanoyl-CoA. (S)-3-Hydroxyoctanoyl-CoA + NAD+ <=> 3-Oxooctanoyl-CoA + NADH + H+ (R04745, EC 1.1.1.35). Catalysed by 3-hydroxyacyl-CoA dehydrogenase: AUW17_09540.
  3-Oxooctanoyl-CoA <=> Hexanoyl-CoA + Acetyl-CoA. Hexanoyl-CoA + Acetyl-CoA <=> CoA + 3-Oxooctanoyl-CoA (R04747, EC 2.3.1.16). Catalysed by acetyl-CoA acyltransferase: AUW17_09545.
  (S)-Hydroxyhexanoyl-CoA <=> 3-Oxohexanoyl-CoA. (S)-Hydroxyhexanoyl-CoA + NAD+ <=> 3-Oxohexanoyl-CoA + NADH + H+ (R04748, EC 1.1.1.35). Catalysed by 3-hydroxyacyl-CoA dehydrogenase: AUW17_09540.
  3-Oxohexanoyl-CoA <=> Butanoyl-CoA + Acetyl-CoA. Acetyl-CoA + Butanoyl-CoA <=> CoA + 3-Oxohexanoyl-CoA (R01177, EC 2.3.1.16, 2.3.1.9). Catalysed by acetyl-CoA C-acetyltransferase: AUW17_09910; acetyl-CoA acyltransferase: AUW17_09545.
  (S)-3-Hydroxybutanoyl-CoA <=> Acetoacetyl-CoA. (S)-3-Hydroxybutanoyl-CoA + NAD+ <=> Acetoacetyl-CoA + NADH + H+ (R01975, EC 1.1.1.35). Catalysed by 3-hydroxyacyl-CoA dehydrogenase: AUW17_09540.
  Acetoacetyl-CoA <=> Acetyl-CoA. 2 Acetyl-CoA <=> CoA + Acetoacetyl-CoA (R00238, EC 2.3.1.16, 2.3.1.9). Catalysed by acetyl-CoA C-acetyltransferase: AUW17_09910; acetyl-CoA acyltransferase: AUW17_09545.
  Hexadecanoic acid <=> Palmitoyl-CoA. ATP + Hexadecanoic acid + CoA <=> AMP + Palmitoyl-CoA + Diphosphate (R01280, EC 6.2.1.3). Catalysed by long-chain-fatty-acid---CoA ligase: AUW17_07295.
  Glutaryl-CoA => Crotonoyl-CoA. Glutaryl-CoA + FAD <=> FADH2 + Crotonoyl-CoA + CO2 (R02487, EC 1.3.8.6). Catalysed by glutaryl-CoA dehydrogenase: AUW17_00515.
  Aldehyde <=> Fatty acid. Aldehyde + NAD+ + H2O <=> Fatty acid + NADH + H+ (R00631, EC 1.2.1.3). Catalysed by aldehyde dehydrogenase (NAD+): AUW17_01310.

[Modules complete in this genome]
  beta-Oxidation, acyl-CoA synthesis (M00086)
